Organism: Aquilegia coerulea
Source: PlantRegMap
Method: promoter scan with the factor's binding motif, no further support

Genes with the motif in their promoter (648):
Aqcoe7G050600 Aqcoe3G173500 Aqcoe6G296200 Aqcoe2G071400 Aqcoe7G390800 Aqcoe1G081200 Aqcoe5G123300 Aqcoe2G015600 Aqcoe7G334200 Aqcoe5G038000 Aqcoe7G006100 Aqcoe3G365600 Aqcoe2G438100 Aqcoe5G126100 Aqcoe4G253800 Aqcoe1G499100 Aqcoe2G131900 Aqcoe6G008300 Aqcoe3G111600 Aqcoe7G242800 Aqcoe5G201500 Aqcoe4G230100 Aqcoe1G251700 Aqcoe7G081100 Aqcoe5G437500
Aqcoe1G378500 Aqcoe1G497800 Aqcoe4G178900 Aqcoe1G436300 Aqcoe7G420500 Aqcoe6G111600 Aqcoe5G197700 Aqcoe3G002500 Aqcoe1G314900 Aqcoe4G227800 Aqcoe6G095600 Aqcoe4G038800 Aqcoe2G251900 Aqcoe5G373100 Aqcoe3G243200 Aqcoe5G266000 Aqcoe1G294100 Aqcoe2G290500 Aqcoe7G427400 Aqcoe6G037400 Aqcoe1G287700 Aqcoe2G102100 Aqcoe5G270400 Aqcoe4G242800 Aqcoe1G081000
Aqcoe7G399800 Aqcoe6G008800 Aqcoe2G184900 Aqcoe2G324100 Aqcoe7G212500 Aqcoe6G264000 Aqcoe7G337900 Aqcoe1G250800 Aqcoe3G243100 Aqcoe6G324100 Aqcoe1G282400 Aqcoe4G030000 Aqcoe3G144800 Aqcoe1G156100 Aqcoe3G085600 Aqcoe3G188900 Aqcoe5G421700 Aqcoe3G024300 Aqcoe2G170500 Aqcoe3G368200 Aqcoe3G322000 Aqcoe3G068000 Aqcoe1G258400 Aqcoe1G473600 Aqcoe1G343000
Aqcoe5G222900 Aqcoe1G236900 Aqcoe6G086500 Aqcoe5G015800 Aqcoe3G033200 Aqcoe1G215500 Aqcoe7G202900 Aqcoe4G183600 Aqcoe3G136000 Aqcoe3G009600 Aqcoe4G169100 Aqcoe7G072100 Aqcoe7G409300 Aqcoe5G087100 Aqcoe1G296400 Aqcoe6G261600 Aqcoe1G346900 Aqcoe1G371300 Aqcoe1G384300 Aqcoe7G289700 Aqcoe6G280700 Aqcoe7G246500 Aqcoe5G318700 Aqcoe2G243100 Aqcoe1G265500
Aqcoe6G018000 Aqcoe2G088900 Aqcoe6G252600 Aqcoe3G350000 Aqcoe1G208100 Aqcoe3G178300 Aqcoe2G099900 Aqcoe7G143500 Aqcoe5G098600 Aqcoe3G206100 Aqcoe2G363700 Aqcoe6G286900 Aqcoe5G088000 Aqcoe1G132400 Aqcoe5G000700 Aqcoe1G003100 Aqcoe4G216900 Aqcoe6G008400 Aqcoe4G222300 Aqcoe7G263200 Aqcoe1G473300 Aqcoe2G059500 Aqcoe1G149700 Aqcoe6G095500 Aqcoe1G177200
Aqcoe4G138200 Aqcoe2G120000 Aqcoe1G070600 Aqcoe1G138300 Aqcoe4G138700 Aqcoe5G190400 Aqcoe2G292300 Aqcoe7G196900 Aqcoe5G168300 Aqcoe4G238500 Aqcoe5G043200 Aqcoe2G213100 Aqcoe3G051200 Aqcoe1G292400 Aqcoe7G213800 Aqcoe6G068700 Aqcoe2G274900 Aqcoe7G111600 Aqcoe3G201300 Aqcoe7G297800 Aqcoe4G208600 Aqcoe5G432400 Aqcoe5G146700 Aqcoe0041s0004 Aqcoe7G181700
Aqcoe2G421600 Aqcoe5G000800 Aqcoe3G429200 Aqcoe5G214300 Aqcoe1G224900 Aqcoe2G144800 Aqcoe1G000400 Aqcoe7G299100 Aqcoe2G185000 Aqcoe2G414100 Aqcoe2G221600 Aqcoe1G193300 Aqcoe1146s0001 Aqcoe7G246400 Aqcoe7G058500 Aqcoe4G084800 Aqcoe7G247100 Aqcoe4G202000 Aqcoe5G156400 Aqcoe1G161300 Aqcoe6G035700 Aqcoe6G271900 Aqcoe5G194600 Aqcoe7G117100 Aqcoe7G339200
Aqcoe5G155700 Aqcoe7G034300 Aqcoe7G269600 Aqcoe5G168200 Aqcoe1G117200 Aqcoe2G016200 Aqcoe6G006400 Aqcoe4G262700 Aqcoe3G212100 Aqcoe5G083000 Aqcoe3G079900 Aqcoe6G145000 Aqcoe2G237900 Aqcoe1G156200 Aqcoe7G420800 Aqcoe0088s0003 Aqcoe6G115200 Aqcoe2G159400 Aqcoe3G366800 Aqcoe1G363600 Aqcoe5G329700 Aqcoe7G283800 Aqcoe3G289100 Aqcoe7G046600 Aqcoe4G140600
Aqcoe7G248600 Aqcoe5G458900 Aqcoe6G301100 Aqcoe7G183000 Aqcoe4G245200 Aqcoe5G233600 Aqcoe1G395700 Aqcoe5G044800 Aqcoe1G091400 Aqcoe4G139500 Aqcoe2G226700 Aqcoe4G239400 Aqcoe4G234500 Aqcoe3G160300 Aqcoe1G401500 Aqcoe3G105400 Aqcoe6G280200 Aqcoe7G238900 Aqcoe7G409200 Aqcoe1G201300 Aqcoe1G175200 Aqcoe5G463400 Aqcoe2G166200 Aqcoe4G175300 Aqcoe2G381800
Aqcoe2G012000 Aqcoe6G315800 Aqcoe7G248800 Aqcoe7G313400 Aqcoe1G328600 Aqcoe7G233900 Aqcoe5G416600 Aqcoe7G403700 Aqcoe7G416500 Aqcoe5G113500 Aqcoe1062s0001 Aqcoe7G270500 Aqcoe7G296400 Aqcoe1G406800 Aqcoe6G015500 Aqcoe5G104000 Aqcoe5G279800 Aqcoe1G254200 Aqcoe2G320900 Aqcoe4G107400 Aqcoe7G412500 Aqcoe4G183900 Aqcoe7G412600 Aqcoe2G102000 Aqcoe5G477800
Aqcoe2G361400 Aqcoe5G397300 Aqcoe7G006900 Aqcoe5G180900 Aqcoe6G328800 Aqcoe7G018800 Aqcoe6G250800 Aqcoe6G260300 Aqcoe5G388100 Aqcoe5G427900 Aqcoe3G322100 Aqcoe7G238500 Aqcoe4G304600 Aqcoe2G407000 Aqcoe7G336700 Aqcoe5G241200 Aqcoe2G393400 Aqcoe4G256500 Aqcoe3G181700 Aqcoe2G224400 Aqcoe3G110800 Aqcoe2G195800 Aqcoe2G162000 Aqcoe5G355800 Aqcoe7G089600
Aqcoe5G125900 Aqcoe6G217700 Aqcoe1G482000 Aqcoe3G143400 Aqcoe1G288000 Aqcoe3G027300 Aqcoe4G139100 Aqcoe2G098600 Aqcoe4G242900 Aqcoe7G245200 Aqcoe2G191500 Aqcoe6G257700 Aqcoe4G169500 Aqcoe4G270000 Aqcoe7G111200 Aqcoe1G407600 Aqcoe4G232100 Aqcoe2G004000 Aqcoe3G108700 Aqcoe4G020000 Aqcoe7G106600 Aqcoe6G146600 Aqcoe2G390800 Aqcoe7G365900 Aqcoe3G061300
Aqcoe7G018000 Aqcoe3G257600 Aqcoe3G027200 Aqcoe2G156100 Aqcoe1G474300 Aqcoe4G009900 Aqcoe7G250800 Aqcoe5G313000 Aqcoe6G111500 Aqcoe2G157000 Aqcoe7G148500 Aqcoe5G293900 Aqcoe5G230200 Aqcoe5G296300 Aqcoe4G128500 Aqcoe6G016600 Aqcoe1G410900 Aqcoe3G215000 Aqcoe1G440100 Aqcoe5G352100 Aqcoe6G043700 Aqcoe3G332300 Aqcoe6G033700 Aqcoe7G075400 Aqcoe3G226000
Aqcoe7G167800 Aqcoe5G259900 Aqcoe3G306800 Aqcoe6G145600 Aqcoe6G077300 Aqcoe7G087400 Aqcoe2G238700 Aqcoe1G205300 Aqcoe7G369500 Aqcoe4G308800 Aqcoe3G310600 Aqcoe7G245300 Aqcoe2G211200 Aqcoe3G219600 Aqcoe2G209700 Aqcoe6G136700 Aqcoe2G153800 Aqcoe4G278300 Aqcoe1G151500 Aqcoe6G318700 Aqcoe3G286900 Aqcoe6G162800 Aqcoe6G313800 Aqcoe5G455100 Aqcoe7G036100
Aqcoe1G138400 Aqcoe2G367400 Aqcoe1G007600 Aqcoe3G209000 Aqcoe1G205400 Aqcoe3G327900 Aqcoe1G058200 Aqcoe2G293500 Aqcoe4G219200 Aqcoe1G145600 Aqcoe2G045100 Aqcoe3G250000 Aqcoe5G094000 Aqcoe2G129000 Aqcoe3G285700 Aqcoe3G195000 Aqcoe3G020100 Aqcoe2G052200 Aqcoe7G018100 Aqcoe5G105700 Aqcoe5G087900 Aqcoe2G004200 Aqcoe2G360700 Aqcoe7G112100 Aqcoe7G430500
Aqcoe4G000500 Aqcoe6G322500 Aqcoe0008s0003 Aqcoe2G180400 Aqcoe3G011100 Aqcoe1G498200 Aqcoe4G284100 Aqcoe7G417400 Aqcoe3G208700 Aqcoe5G254500 Aqcoe3G010100 Aqcoe7G282200 Aqcoe7G272600 Aqcoe1G173100 Aqcoe2G115600 Aqcoe1G453000 Aqcoe4G257400 Aqcoe5G367200 Aqcoe4G253300 Aqcoe2G364900 Aqcoe1G440600 Aqcoe1G270000 Aqcoe3G195700 Aqcoe2G075400 Aqcoe2G436500
Aqcoe3G021000 Aqcoe7G442200 Aqcoe5G353300 Aqcoe6G005900 Aqcoe2G191100 Aqcoe5G269800 Aqcoe1G002500 Aqcoe4G238900 Aqcoe7G084600 Aqcoe2G438800 Aqcoe2G273200 Aqcoe1G215400 Aqcoe3G065100 Aqcoe3G143500 Aqcoe7G378700 Aqcoe7G343800 Aqcoe1G379700 Aqcoe1G435100 Aqcoe2G407400 Aqcoe7G074800 Aqcoe3G444900 Aqcoe2G123800 Aqcoe1G410800 Aqcoe4G198800 Aqcoe6G296000
Aqcoe1G281200 Aqcoe3G322500 Aqcoe2G113600 Aqcoe6G279100 Aqcoe7G130400 Aqcoe0216s0001 Aqcoe4G091900 Aqcoe3G415400 Aqcoe2G355600 Aqcoe1G286000 Aqcoe3G162300 Aqcoe1G013500 Aqcoe4G001100 Aqcoe1G376500 Aqcoe3G259200 Aqcoe6G240400 Aqcoe7G204100 Aqcoe7G286500 Aqcoe3G160400 Aqcoe6G283500 Aqcoe7G154000 Aqcoe0033s0001 Aqcoe0086s0001 Aqcoe7G107100 Aqcoe6G136600
Aqcoe2G364000 Aqcoe3G219300 Aqcoe6G316900 Aqcoe1G472100 Aqcoe4G279300 Aqcoe1G199100 Aqcoe5G265900 Aqcoe3G266300 Aqcoe5G359900 Aqcoe5G401900 Aqcoe1G115400 Aqcoe4G183800 Aqcoe5G080900 Aqcoe3G165300 Aqcoe1G499400 Aqcoe3G197600 Aqcoe1G296100 Aqcoe5G124600 Aqcoe0016s0003 Aqcoe5G002300 Aqcoe3G005500 Aqcoe6G173300 Aqcoe2G046100 Aqcoe7G241500 Aqcoe2G388300
Aqcoe1G161200 Aqcoe4G308000 Aqcoe1G222200 Aqcoe6G250700 Aqcoe7G214400 Aqcoe5G042800 Aqcoe1G392900 Aqcoe5G164900 Aqcoe7G137700 Aqcoe7G032400 Aqcoe3G140200 Aqcoe2G312800 Aqcoe7G111500 Aqcoe5G365500 Aqcoe6G098700 Aqcoe6G265900 Aqcoe1G503600 Aqcoe1G172400 Aqcoe2G350200 Aqcoe5G076700 Aqcoe6G208500 Aqcoe5G398100 Aqcoe4G002500 Aqcoe7G313200 Aqcoe2G010200
Aqcoe1G415600 Aqcoe3G362700 Aqcoe6G200700 Aqcoe6G317700 Aqcoe1G324000 Aqcoe1G428400 Aqcoe3G255600 Aqcoe4G125600 Aqcoe7G138800 Aqcoe1G225600 Aqcoe7G093200 Aqcoe2G238800 Aqcoe2G198900 Aqcoe7G396800 Aqcoe3G014200 Aqcoe2G031100 Aqcoe4G043800 Aqcoe4G295300 Aqcoe2G283800 Aqcoe3G239800 Aqcoe7G213000 Aqcoe6G201200 Aqcoe3G108600 Aqcoe0434s0001 Aqcoe3G039500
Aqcoe3G277000 Aqcoe5G218700 Aqcoe2G346900 Aqcoe5G475700 Aqcoe7G313500 Aqcoe1G254500 Aqcoe2G251300 Aqcoe3G279300 Aqcoe7G238400 Aqcoe1G035800 Aqcoe4G021900 Aqcoe7G359500 Aqcoe5G235400 Aqcoe6G267300 Aqcoe7G337300 Aqcoe1G492700 Aqcoe4G032500 Aqcoe1G472200 Aqcoe1G448500 Aqcoe2G227500 Aqcoe3G123900 Aqcoe6G137000 Aqcoe6G279300 Aqcoe3G087600 Aqcoe4G072600
Aqcoe6G183400 Aqcoe5G310600 Aqcoe1G055300 Aqcoe7G105200 Aqcoe3G306700 Aqcoe1G267800 Aqcoe6G024200 Aqcoe4G229700 Aqcoe1G476100 Aqcoe4G178000 Aqcoe1G323800 Aqcoe7G001500 Aqcoe7G334300 Aqcoe4G229100 Aqcoe4G116300 Aqcoe6G269400 Aqcoe1G342200 Aqcoe3G097000 Aqcoe1G260000 Aqcoe1G363500 Aqcoe2G412900 Aqcoe3G119400 Aqcoe1G204700 Aqcoe5G367500 Aqcoe3G382400
Aqcoe4G310500 Aqcoe7G151400 Aqcoe7G247300 Aqcoe1G132300 Aqcoe3G107500 Aqcoe7G216400 Aqcoe5G192300 Aqcoe1G350800 Aqcoe3G193500 Aqcoe6G184400 Aqcoe6G328300 Aqcoe4G219000 Aqcoe5G182400 Aqcoe3G442400 Aqcoe1G272000 Aqcoe7G130500 Aqcoe3G145900 Aqcoe7G337000 Aqcoe2G060100 Aqcoe1G148300 Aqcoe1G299600 Aqcoe2G119800 Aqcoe7G147000 Aqcoe7G254000 Aqcoe6G293600
Aqcoe5G358400 Aqcoe1G291500 Aqcoe5G022800 Aqcoe5G157400 Aqcoe3G423700 Aqcoe5G232000 Aqcoe3G012700 Aqcoe5G124800 Aqcoe5G242400 Aqcoe1G360400 Aqcoe6G209900 Aqcoe1G320500 Aqcoe2G222300 Aqcoe2G196700 Aqcoe4G011000 Aqcoe3G341800 Aqcoe3G207400 Aqcoe1G357000 Aqcoe7G209500 Aqcoe1G166600 Aqcoe3G273600 Aqcoe1G397300 Aqcoe1G449300 Aqcoe5G477300 Aqcoe6G086600
Aqcoe3G334100 Aqcoe3G165700 Aqcoe2G324000 Aqcoe6G057300 Aqcoe7G296300 Aqcoe5G369600 Aqcoe7G107000 Aqcoe3G159900 Aqcoe6G183600 Aqcoe7G090300 Aqcoe7G221900 Aqcoe5G178100 Aqcoe5G393800 Aqcoe3G052400 Aqcoe3G419700 Aqcoe2G130700 Aqcoe3G279400 Aqcoe5G177000 Aqcoe5G401800 Aqcoe1G124800 Aqcoe6G212300 Aqcoe1G085700 Aqcoe3G292500

Regulon: Aqcoe7G439900 targets
